# Fructose and mannose metabolism - Paraburkholderia kirstenboschensis
KEGG pathway pkf00051
Organism: Paraburkholderia kirstenboschensis (Prokaryotes > Bacteria > Betaproteobacteria > Paraburkholderia)
Genes are placed on KEGG's reference pathway by orthology. The organism may not use every step.
Class: Metabolism > Carbohydrate metabolism

## GDP-Man biosynthesis, Fru-6P => GDP-Man (module M01000, complete in this genome)
(1) D-Fructose 6-phosphate <=> D-Mannose 6-phosphate. D-Mannose 6-phosphate <=> D-Fructose 6-phosphate (R00772, EC 5.3.1.8). Catalysed by mannose-1-phosphate guanylyltransferase / mannose-6-phosphate isomerase: RW095_27890, RW095_37995, RW095_09955.
(2) D-Mannose 6-phosphate <=> D-Mannose 1-phosphate (R01818, EC 5.4.2.8). Catalysed by phosphomannomutase / phosphoglucomutase: RW095_39100.
(3) D-Mannose 1-phosphate => GDP-mannose. GTP + D-Mannose 1-phosphate <=> Diphosphate + GDP-mannose (R00885, EC 2.7.7.13). Catalysed by mannose-1-phosphate guanylyltransferase / mannose-6-phosphate isomerase: RW095_27890, RW095_37995, RW095_09955.

## GDP-6-deoxy-Tal biosynthesis, GDP-Man => GDP-6-deoxy-Tal (module M01019, complete in this genome)
(1) GDP-mannose => GDP-4-dehydro-6-deoxy-D-mannose. GDP-mannose <=> GDP-4-dehydro-6-deoxy-D-mannose + H2O (R00888, EC 4.2.1.47). Catalysed by GDPmannose 4,6-dehydratase: gmd (RW095_27945), gmd (RW095_38015).
(2) GDP-4-dehydro-6-deoxy-D-mannose => GDP-6-deoxy-D-talose. GDP-6-deoxy-D-talose + NAD+ <=> GDP-4-dehydro-6-deoxy-D-mannose + NADH + H+ (R03396, EC 1.1.1.135). Catalysed by GDP-6-deoxy-D-talose 4-dehydrogenase: RW095_38890. Alternatively: GDP-6-deoxy-D-talose + NADP+ <=> GDP-4-dehydro-6-deoxy-D-mannose + NADPH + H+ (R03398, EC 1.1.1.135). Catalysed by GDP-6-deoxy-D-talose 4-dehydrogenase: RW095_38890.

## Further reactions
GDP-4-dehydro-6-deoxy-D-mannose => GDP-L-fucose. GDP-L-fucose + NADP+ <=> GDP-4-dehydro-6-deoxy-D-mannose + NADPH + H+ (R05692, EC 1.1.1.271). Catalysed by GDP-L-fucose synthase: RW095_38020.
D-Fructose => D-Fructose 6-phosphate. ATP + D-Fructose <=> ADP + D-Fructose 6-phosphate (R00760, EC 2.7.1.4). Catalysed by fructokinase: RW095_36010.
D-Fructose 1,6-bisphosphate => D-Fructose 6-phosphate. D-Fructose 1,6-bisphosphate + H2O <=> D-Fructose 6-phosphate + Orthophosphate (R00762, EC 3.1.3.11). Catalysed by fructose-1,6-bisphosphatase I / sedoheptulose-1,7-bisphosphatase: RW095_18740; fructose-1,6-bisphosphatase I: RW095_23015.
D-Fructose 1,6-bisphosphate <=> D-Glyceraldehyde 3-phosphate. D-Fructose 1,6-bisphosphate <=> Glycerone phosphate + D-Glyceraldehyde 3-phosphate (R01068, EC 4.1.2.13). Catalysed by fructose-bisphosphate aldolase, class I: RW095_21360; fructose-bisphosphate aldolase, class II: fba (RW095_18755), fba (RW095_32035).
D-Glyceraldehyde 3-phosphate <=> Glycerone phosphate (R01015, EC 5.3.1.1). Catalysed by triosephosphate isomerase (TIM): tpiA (RW095_40865).
D-Fructose 1-phosphate <=> Glycerone phosphate + D-Glyceraldehyde (R02568, EC 4.1.2.13). Catalysed by fructose-bisphosphate aldolase, class I: RW095_21360; fructose-bisphosphate aldolase, class II: fba.
D-Mannose => D-Mannose 6-phosphate. Protein N(pi)-phospho-L-histidine + D-Mannose <=> Protein histidine + D-Mannose 6-phosphate (R02630, EC 2.7.1.191). Catalysed by mannose PTS system EIIA component: RW095_36640.
L-Rhamnofuranose => L-Rhamnono-1,4-lactone. L-Rhamnofuranose + NAD+ <=> L-Rhamnono-1,4-lactone + NADH + H+ (R03942, EC 1.1.1.173). Catalysed by L-rhamnose 1-dehydrogenase: RW095_19230.
L-Rhamnonate => 2-Dehydro-3-deoxy-L-rhamnonate. L-Rhamnonate <=> 2-Dehydro-3-deoxy-L-rhamnonate + H2O (R03774, EC 4.2.1.90). Catalysed by L-rhamnonate dehydratase: rhmD (RW095_19225).
2-Dehydro-3-deoxy-L-rhamnonate => 2,4-Diketo-3-deoxy-L-fuconate. 2-Dehydro-3-deoxy-L-rhamnonate + NAD+ <=> 2,4-Diketo-3-deoxy-L-fuconate + NADH + H+ (R11339, EC 1.1.1.401). Catalysed by 2-dehydro-3-deoxy-L-rhamnonate dehydrogenase (NAD+): RW095_19215, RW095_08765.
L-Sorbose => D-Sorbitol. D-Sorbitol + FAD <=> FADH2 + L-Sorbose (R02925, EC 1.1.99.21). Catalysed by D-sorbitol/glycerol dehydrogenase (acceptor) large subunit: RW095_31880.
alpha-D-Glucose <=> D-Fructose (R00878, EC 5.3.1.5). Catalysed by xylose isomerase: xylA (RW095_12800).
L-Fuculose 1-phosphate => (S)-Lactaldehyde + Glycerone phosphate. L-Fuculose 1-phosphate <=> Glycerone phosphate + (S)-Lactaldehyde (R02262, EC 4.1.2.17). Catalysed by L-fuculose-phosphate aldolase: RW095_21825.
L-Fucose => L-Fucono-1,5-lactone. L-Fucose + NAD+ <=> L-Fucono-1,5-lactone + NADH + H+ (R08926, EC 1.1.1.122). Catalysed by D-threo-aldose 1-dehydrogenase: RW095_15505, RW095_17095, RW095_06150, RW095_10295.
L-Fucono-1,5-lactone => L-Fuconate. L-Fucono-1,5-lactone + H2O <=> L-Fuconate (R10689, EC 3.1.1.120). Catalysed by L-fucono-1,5-lactonase: RW095_15510.
L-Fuconate => 2-Dehydro-3-deoxy-L-fuconate. L-Fuconate <=> 2-Dehydro-3-deoxy-L-fuconate + H2O (R03688, EC 4.2.1.68). Catalysed by L-fuconate dehydratase: RW095_25015.
2-Dehydro-3-deoxy-L-fuconate => 2,4-Diketo-3-deoxy-L-fuconate. 2-Dehydro-3-deoxy-L-fuconate + NAD+ <=> 2,4-Diketo-3-deoxy-L-fuconate + NADH + H+ (R10690, EC 1.1.1.434). Catalysed by 2-dehydro-3-deoxy-L-fuconate 4-dehydrogenase: RW095_15515.
L-Rhamnose => L-Rhamnono-1,4-lactone. L-Rhamnose + NADP+ <=> L-Rhamnono-1,4-lactone + NADPH + H+ (R10788, EC 1.1.1.377, 1.1.1.378). Catalysed by L-rhamnose 1-dehydrogenase: RW095_19230.
L-Rhamnose => L-Rhamnono-1,4-lactone. L-Rhamnose + NAD+ <=> L-Rhamnono-1,4-lactone + NADH + H+ (R10995, EC 1.1.1.378). Catalysed by L-rhamnose 1-dehydrogenase: RW095_19230.
Mannitol <=> D-Fructose. Mannitol + NAD+ <=> D-Fructose + NADH + H+ (R00868, EC 1.1.1.11). Catalysed by D-arabinitol 4-dehydrogenase: dalD (RW095_31840).

## Modules complete in this genome
GDP-L-Fuc biosynthesis, GDP-Man => GDP-L-Fuc (M01016)
GDP-Man biosynthesis, Fru-6P => GDP-Man (M01000)
GDP-6-deoxy-Tal biosynthesis, GDP-Man => GDP-6-deoxy-Tal (M01019)
